One subsystem of 2341080.3 (emmamglass/ProbioticsAndWomensHealth), a genome-scale metabolic model of Mycobacterium pseudokansasii: 30 reactions and 19 genes.
The model file names no subsystems; reactions are grouped by the subsystem or pathway that their identifiers have in BiGG, VMH, KEGG or MetaCyc, so a group may be only a fragment of its pathway.
The model names genes by KEGG entries, such as rpb:RPB_1148. These are probably homologs, not this organism's own genes.

1. Trichloroethanol:NAD+ oxidoreductase, EC 1.1.1.1
   Chloral hydrate + NADH + H+ <-> Trichloroethanol + H2O + NAD  (cytosol)
   Genes: rpb:RPB_1148 or esi:Exig_1536 or gpo:GPOL_c28920 or lbj:LBJ_2359 or efd:EFD32_0104 or mmi:MMAR_0405 or lpil:LIP_2323 or mkn:MKAN_07995 or mkn:MKAN_03160 or pact:CA264_20025 or mkn:MKAN_00545 or hya:HY04AAS1_1631 or mkn:MKAN_11295 or aad:TC41_2683 or bts:Btus_1061 or nfa:NFA_35620

2. glutathione-S-transferase, EC 2.5.1.18
   2,3-Epoxyaflatoxin B1 + GSH <-> Aflatoxin B1exo-8,9-epoxide-GSH  (cytosol)
   Genes: synd:KR52_08040

3. 1,1-Dichloroethylene-Epoxide:Glutathione S-(Chloroepoxyethyl)Transferase [2-(S-Glutathionyl)Acetyl-Chloride-Forming], EC 2.5.1.18
   2,2-Dichlorooxirane + GSH <-> 2-(S-Glutathionyl)acetyl chloride + H+ + Cl-  (cytosol)
   Genes: synd:KR52_08040

4. Trichloroethene:Glutathione S-(1,2-Dichlorovinyl)Transferase, EC 2.5.1.18
   TCE + GSH <-> DCVG + H+ + Cl-  (cytosol)
   Genes: synd:KR52_08040

5. 2-(S-Glutathionyl)Acetyl-Chloride:Glutathione 2-(S-Glutathionyl)Acetyltransferase, EC 2.5.1.18
   GSH + 2-(S-Glutathionyl)acetyl chloride <-> 2-(S-Glutathionyl)acetyl glutathione + H+ + Cl-  (cytosol)
   Genes: synd:KR52_08040

6. Chloroacetyl-Chloride:Glutathione S-Chloroacetyltransferase, EC 2.5.1.18
   Chloroacetyl chloride + GSH <-> S-(2-Chloroacetyl)glutathione + H+ + Cl-  (cytosol)
   Genes: synd:KR52_08040

7. 1-Nitro-5-Hydroxy-6-Glutathionyl-5,6-Dihydronaphthalene Glutathione-Lyase (Epoxide-Forming), EC 2.5.1.18
   1-Nitronaphthalene-5,6-oxide + GSH <-> 1-Nitro-5-hydroxy-6-glutathionyl-5,6-dihydronaphthalene  (cytosol)
   Genes: synd:KR52_08040

8. 1-Nitro-7-Hydroxy-8-Glutathionyl-7,8-Dihydronaphthalene Glutathione-Lyase (Epoxide-Forming), EC 2.5.1.18
   1-Nitronaphthalene-7,8-oxide + GSH <-> 1-Nitro-7-hydroxy-8-glutathionyl-7,8-dihydronaphthalene  (cytosol)
   Genes: synd:KR52_08040

9. 2,3-Dihydro-2-S-Glutathionyl-3-Hydroxy Bromobenzene Glutathione-Lyase (Epoxide-Forming), EC 2.5.1.18
   Bromobenzene-2,3-oxide + GSH <-> 2,3-Dihydro-2-S-glutathionyl-3-hydroxy bromobenzene  (cytosol)
   Genes: synd:KR52_08040

10. (1S)-Hydroxy-(2S)-Glutathionyl-1,2-Dihydronaphthalene Glutathione-Lyase (Epoxide-Forming), EC 2.5.1.18
   (1S,2R)-Naphthalene epoxide + GSH <-> (1S)-Hydroxy-(2S)-glutathionyl-1,2-dihydronaphthalene  (cytosol)
   Genes: synd:KR52_08040

11. S-(2,2-Dichloro-1-Hydroxy)Ethyl-Glutathione 2,2-Dichloroacetaldehyde-Lyase (Glutathione-Forming), EC 2.5.1.18
   2,2-Dichloroacetaldehyde + GSH <-> S-(2,2-Dichloro-1-hydroxy)ethyl glutathione  (cytosol)
   Genes: synd:KR52_08040

12. 4,5-Dihydro-4-Hydroxy-5-S-Glutathionyl-Benzo[A]Pyrene Glutathione-Lyase (Epoxide-Forming), EC 2.5.1.18
   Benzo[a]pyrene-4,5-oxide + GSH <-> 4,5-Dihydro-4-hydroxy-5-S-glutathionyl-benzo[a]pyrene  (cytosol)
   Genes: synd:KR52_08040

13. 2-Bromoacetaldehyde:Glutathione S-(Formylmethyl)Transferase, EC 2.5.1.18
   2-Bromoacetaldehyde + GSH <-> HBr + S-(Formylmethyl)glutathione + H+  (cytosol)
   Genes: synd:KR52_08040

14. 1,2-Dibromoethane:Glutathione Ethylenetransferase, EC 2.5.1.18
   1,2-Dibromoethane + GSH <-> Glutathione episulfonium ion + H+ + 2 HBr  (cytosol)
   Genes: synd:KR52_08040

15. (1R)-Glutathionyl-(2R)-Hydroxy-1,2-Dihydronaphthalene Glutathione-Lyase (Epoxide-Forming), EC 2.5.1.18
   GSH + (1S,2R)-Naphthalene epoxide <-> (1R)-Glutathionyl-(2R)-hydroxy-1,2-dihydronaphthalene  (cytosol)
   Genes: synd:KR52_08040

16. 3,4-Dihydro-3-Hydroxy-4-S-Glutathionyl Bromobenzene Glutathione-Lyase (Epoxide-Forming), EC 2.5.1.18
   Bromobenzene-3,4-oxide + GSH <-> 3,4-Dihydro-3-hydroxy-4-S-glutathionyl bromobenzene  (cytosol)
   Genes: synd:KR52_08040

17. 1-Nitro-5-Glutathionyl-6-Hydroxy-5,6-Dihydronaphthalene Glutathione-Lyase (Epoxide-Forming), EC 2.5.1.18
   GSH + 1-Nitronaphthalene-5,6-oxide <-> 1-Nitro-5-glutathionyl-6-hydroxy-5,6-dihydronaphthalene  (cytosol)
   Genes: synd:KR52_08040

18. (1R)-Hydroxy-(2R)-Glutathionyl-1,2-Dihydronaphthalene Glutathione-Lyase (Epoxide-Forming), EC 2.5.1.18
   (1R,2S)-Naphthalene epoxide + GSH <-> (1R)-Hydroxy-(2R)-glutathionyl-1,2-dihydronaphthalene  (cytosol)
   Genes: synd:KR52_08040

19. 1-Nitro-7-Glutathionyl-8-Hydroxy-7,8-Dihydronaphthalene Glutathione-Lyase (Epoxide-Forming), EC 2.5.1.18
   GSH + 1-Nitronaphthalene-7,8-oxide <-> 1-Nitro-7-glutathionyl-8-hydroxy-7,8-dihydronaphthalene  (cytosol)
   Genes: synd:KR52_08040

20. Chloral:NAD(P)+ oxidoreductase, EC 1.2.1.5
   NAD + Chloral hydrate -> Trichloroacetate + NADH + 2 H+  (cytosol)
   Genes: rhb:NY08_3164

21. bromobenzene-3,4-oxide hydrolase, EC 3.3.2.9
   H2O + Bromobenzene-3,4-oxide <-> Bromobenzene-3,4-dihydrodiol  (cytosol)
   Genes: fal:FRAAL3740

22. (1R,2S)-naphthalene 1,2-oxide hydrolase, EC 3.3.2.9
   H2O + (1R,2S)-Naphthalene epoxide <-> trans-1,2-Dihydronaphthalene-1,2-diol  (cytosol)
   Genes: fal:FRAAL3740

23. epoxide hydrolase, EC 3.3.2.9
   H2O + 2,3-Epoxyaflatoxin B1 <-> Aflatoxin B1 diol  (cytosol)
   Genes: fal:FRAAL3740

24. microsomal epoxide hydrolase, EC 3.3.2.9
   1a,11b-Dihydro-4,9-dimethylbenz[a]anthra[3,4-b]oxirene + H2O <-> trans-3,4-Dihydro-3,4-dihydroxy-7,12-dimethylbenz[a]anthracene  (cytosol)
   Genes: fal:FRAAL3740

25. (1S,2R)-naphthalene 1,2-oxide hydrolase, EC 3.3.2.9
   H2O + (1S,2R)-Naphthalene epoxide <-> 1,2-Dihydronaphthalene-1,2-diol  (cytosol)
   Genes: fal:FRAAL3740

26. benzo[a]pyrene-7,8-oxide hydrolase, EC 3.3.2.9
   Benzo[a]pyrene-7,8-oxide + H2O <-> Benzo[a]pyrene-cis-7,8-dihydrodiol  (cytosol)
   Genes: fal:FRAAL3740

27. 7,8-dihydro-7-hydroxy-8-S-glutathionyl-benzo[a]pyrene hydrolase, EC 2.5.1.18
   Benzo[a]pyrene-cis-7,8-dihydrodiol + GSH <-> 7,8-Dihydro-7-hydroxy-8-S-glutathionyl-benzo[a]pyrene + H2O  (cytosol)
   Genes: synd:KR52_08040

28. 1-nitronaphthalene-5,6-oxide hydrolase, EC 3.3.2.9
   H2O + 1-Nitronaphthalene-5,6-oxide <-> 1,2-Dihydro-5-nitro-1,2-naphthalenediol  (cytosol)
   Genes: fal:FRAAL3740

29. microsomal epoxide hydrolase, EC 3.3.2.9
   7,12-Dimethylbenz[a]anthracene 5,6-oxide + H2O <-> trans-5,6-Dihydro-5,6-dihydroxy-7,12-dimethylbenz[a]anthracene  (cytosol)
   Genes: fal:FRAAL3740

30. bromobenzene-2,3-oxide hydrolase, EC 3.3.2.9
   H2O + Bromobenzene-2,3-oxide <-> Bromobenzene-2,3-dihydrodiol  (cytosol)
   Genes: fal:FRAAL3740

Genes: rpb:RPB_1148, esi:Exig_1536, gpo:GPOL_c28920, lbj:LBJ_2359, efd:EFD32_0104, mmi:MMAR_0405, lpil:LIP_2323, mkn:MKAN_07995, mkn:MKAN_03160, pact:CA264_20025, mkn:MKAN_00545, hya:HY04AAS1_1631, mkn:MKAN_11295, aad:TC41_2683, bts:Btus_1061, nfa:NFA_35620, synd:KR52_08040, rhb:NY08_3164, fal:FRAAL3740

Subsystem: Metabolism of xenobiotics by cytochrome P450